Glycolysis / Gluconeogenesis - Tateyamaria omphalii
KEGG pathway tom00010
Organism: Tateyamaria omphalii (Prokaryotes > Bacteria > Alphaproteobacteria > Tateyamaria)
Genes are placed on KEGG's reference pathway by orthology. The organism may not use every step.
Class: Metabolism > Carbohydrate metabolism

Glycolysis is the process of converting glucose into pyruvate and generating small amounts of ATP (energy) and NADH (reducing power). It is a central pathway that produces important precursor metabolites: six-carbon compounds of glucose-6P and fructose-6P and three-carbon compounds of glycerone-P, glyceraldehyde-3P, glycerate-3P, phosphoenolpyruvate, and pyruvate. Acetyl-CoA, another important precursor metabolite, is produced by oxidative decarboxylation of pyruvate. When the enzyme genes of this pathway are examined in completely sequenced genomes, the reaction steps of three-carbon compounds from glycerone-P to pyruvate form a conserved core module, which is found in almost all organisms and which sometimes contains operon structures in bacterial genomes. Gluconeogenesis is a synthesis pathway of glucose from noncarbohydrate precursors. It is essentially a reversal of glycolysis with minor variations of alternative paths.

## Gluconeogenesis, oxaloacetate => fructose-6P (module M00003, complete in this genome)
1. Oxaloacetate => Phosphoenolpyruvate. ATP + Oxaloacetate <=> ADP + Phosphoenolpyruvate + CO2 (R00341, EC 4.1.1.49). Catalysed by phosphoenolpyruvate carboxykinase (ATP): BWR18_13565.
2. Phosphoenolpyruvate <=> 2-Phospho-D-glycerate. 2-Phospho-D-glycerate <=> Phosphoenolpyruvate + H2O (R00658, EC 4.2.1.11). Catalysed by enolase 1/2/3: BWR18_06220.
3. 2-Phospho-D-glycerate <=> 3-Phospho-D-glycerate (R01518, EC 5.4.2.11, 5.4.2.12). Catalysed by 2,3-bisphosphoglycerate-independent phosphoglycerate mutase: BWR18_15620; 2,3-bisphosphoglycerate-dependent phosphoglycerate mutase: BWR18_07145.
4. 3-Phospho-D-glycerate <=> 3-Phospho-D-glyceroyl phosphate. ATP + 3-Phospho-D-glycerate <=> ADP + 3-Phospho-D-glyceroyl phosphate (R01512, EC 2.7.2.3). Catalysed by phosphoglycerate kinase: BWR18_05305.
5. 3-Phospho-D-glyceroyl phosphate <=> D-Glyceraldehyde 3-phosphate. D-Glyceraldehyde 3-phosphate + Orthophosphate + NAD+ <=> 3-Phospho-D-glyceroyl phosphate + NADH + H+ (R01061, EC 1.2.1.12). Catalysed by glyceraldehyde 3-phosphate dehydrogenase (phosphorylating): BWR18_19310, BWR18_05445, BWR18_05450.
6. D-Glyceraldehyde 3-phosphate <=> Glycerone phosphate (R01015, EC 5.3.1.1). Catalysed by triosephosphate isomerase (TIM): BWR18_05615.
7. Glycerone phosphate + D-Glyceraldehyde 3-phosphate <=> D-Fructose 1,6-bisphosphate. D-Fructose 1,6-bisphosphate <=> Glycerone phosphate + D-Glyceraldehyde 3-phosphate (R01068, EC 4.1.2.13). Catalysed by fructose-bisphosphate aldolase, class I: BWR18_06695; fructose-bisphosphate aldolase, class II: BWR18_02905.
8. D-Fructose 1,6-bisphosphate => D-Fructose 6-phosphate. D-Fructose 1,6-bisphosphate + H2O <=> D-Fructose 6-phosphate + Orthophosphate (R00762, EC 3.1.3.11). Catalysed by fructose-1,6-bisphosphatase II / sedoheptulose-1,7-bisphosphatase: BWR18_09635.

## Pyruvate oxidation, pyruvate => acetyl-CoA (module M00307, complete in this genome)
1. Pyruvate + Thiamin diphosphate => 2-(alpha-Hydroxyethyl)thiamine diphosphate. Pyruvate + Thiamin diphosphate <=> 2-(alpha-Hydroxyethyl)thiamine diphosphate + CO2 (R00014, EC 1.2.4.1). Catalysed by pyruvate dehydrogenase E1 component subunit alpha: BWR18_05290; pyruvate dehydrogenase E1 component subunit beta: BWR18_05285.
2. 2-(alpha-Hydroxyethyl)thiamine diphosphate + Enzyme N6-(lipoyl)lysine <=> [Dihydrolipoyllysine-residue acetyltransferase] S-acetyldihydrolipoyllysine + Thiamin diphosphate (R03270, EC 1.2.4.1). Catalysed by pyruvate dehydrogenase E1 component subunit alpha: BWR18_05290; pyruvate dehydrogenase E1 component subunit beta: BWR18_05285.
3. [Dihydrolipoyllysine-residue acetyltransferase] S-acetyldihydrolipoyllysine <=> Acetyl-CoA + Enzyme N6-(dihydrolipoyl)lysine. Acetyl-CoA + Enzyme N6-(dihydrolipoyl)lysine <=> CoA + [Dihydrolipoyllysine-residue acetyltransferase] S-acetyldihydrolipoyllysine (R02569, EC 2.3.1.12). Catalysed by pyruvate dehydrogenase E2 component (dihydrolipoyllysine-residue acetyltransferase): BWR18_05280.
Alternative to steps 1-3: Pyruvate => Acetyl-CoA. Pyruvate + CoA + NAD+ <=> Acetyl-CoA + CO2 + NADH + H+ (R00209, EC 1.2.1.104). Catalysed by pyruvate dehydrogenase E1 component subunit alpha: BWR18_05290; pyruvate dehydrogenase E1 component subunit beta: BWR18_05285; dihydrolipoyl dehydrogenase: BWR18_00930, BWR18_05370; pyruvate dehydrogenase E2 component (dihydrolipoyllysine-residue acetyltransferase): BWR18_05280.
4. Enzyme N6-(dihydrolipoyl)lysine <=> Enzyme N6-(lipoyl)lysine. Enzyme N6-(dihydrolipoyl)lysine + NAD+ <=> Enzyme N6-(lipoyl)lysine + NADH + H+ (R07618, EC 1.8.1.4). Catalysed by dihydrolipoyl dehydrogenase: BWR18_00930, BWR18_05370.

## Glycolysis (Embden-Meyerhof pathway), glucose => pyruvate (module M00001, partly present)
1. alpha-D-Glucose => alpha-D-Glucose 6-phosphate. ATP + alpha-D-Glucose <=> ADP + alpha-D-Glucose 6-phosphate (R01786, EC 2.7.1.2). Catalysed by glucokinase: BWR18_00540.
2. alpha-D-Glucose 6-phosphate <=> D-Fructose 6-phosphate (R13199, EC 5.3.1.9). Catalysed by glucose-6-phosphate isomerase: BWR18_07565.
3. D-Fructose 6-phosphate => D-Fructose 1,6-bisphosphate. Reaction R00756 or R05805. No gene is listed for this step.
4. D-Fructose 1,6-bisphosphate <=> Glycerone phosphate + D-Glyceraldehyde 3-phosphate. Reaction R01068 (BWR18_06695, BWR18_02905), as in step 7 of module M00003.
5. Glycerone phosphate <=> D-Glyceraldehyde 3-phosphate. Reaction R01015 (BWR18_05615), as in step 6 of module M00003.
6. D-Glyceraldehyde 3-phosphate <=> 3-Phospho-D-glyceroyl phosphate. Reaction R01061 (BWR18_19310, BWR18_05445, BWR18_05450), as in step 5 of module M00003.
7. 3-Phospho-D-glyceroyl phosphate <=> 3-Phospho-D-glycerate. Reaction R01512 (BWR18_05305), as in step 4 of module M00003.
8. 3-Phospho-D-glycerate <=> 2-Phospho-D-glycerate. Reaction R01518 (BWR18_15620, BWR18_07145), as in step 3 of module M00003.
9. 2-Phospho-D-glycerate <=> Phosphoenolpyruvate. Reaction R00658 (BWR18_06220), as in step 2 of module M00003.
10. Phosphoenolpyruvate => Pyruvate. ATP + Pyruvate <=> ADP + Phosphoenolpyruvate (R00200, EC 2.7.1.40). Catalysed by pyruvate kinase: BWR18_14490.

## Further reactions
alpha-D-Glucose <=> beta-D-Glucose (R01602, EC 5.1.3.3). Catalysed by aldose 1-epimerase: BWR18_06405.
beta-D-Glucose => beta-D-Glucose 6-phosphate. ATP + beta-D-Glucose <=> ADP + beta-D-Glucose 6-phosphate (R01600, EC 2.7.1.2). Catalysed by glucokinase: BWR18_00540.
alpha-D-Glucose 6-phosphate <=> beta-D-Glucose 6-phosphate (R02739, EC 5.3.1.9). Catalysed by glucose-6-phosphate isomerase: BWR18_07565.
alpha-D-Glucose 6-phosphate <=> beta-D-Fructose 6-phosphate (R02740, EC 5.3.1.9). Catalysed by glucose-6-phosphate isomerase: BWR18_07565.
Pyruvate <=> Phosphoenolpyruvate. ATP + Pyruvate + Orthophosphate <=> AMP + Phosphoenolpyruvate + Diphosphate (R00206, EC 2.7.9.1). Catalysed by pyruvate, orthophosphate dikinase: BWR18_04940.
Acetate => Acetyl-CoA. ATP + Acetate + CoA <=> AMP + Diphosphate + Acetyl-CoA (R00235, EC 6.2.1.1). Catalysed by acetyl-CoA synthetase: BWR18_01910, BWR18_08840.
Acetaldehyde <=> Acetate. Acetaldehyde + NAD+ + H2O <=> Acetate + NADH + H+ (R00710, EC 1.2.1.3). Catalysed by aldehyde dehydrogenase (NAD+): BWR18_20335, BWR18_17945.
Ethanol <=> Acetaldehyde. Ethanol + NAD+ <=> Acetaldehyde + NADH + H+ (R00754, EC 1.1.1.1). Catalysed by S-(hydroxymethyl)glutathione dehydrogenase / alcohol dehydrogenase: BWR18_11075; alcohol dehydrogenase, propanol-preferring: BWR18_10285.
D-Glucose 1-phosphate <=> alpha-D-Glucose 6-phosphate (R00959, EC 5.4.2.2). Catalysed by phosphoglucomutase: BWR18_18845; phosphomannomutase / phosphoglucomutase: BWR18_01275.
Ethanol <=> Acetaldehyde. Ethanol + 2 Ferricytochrome c <=> 2 Ferrocytochrome c + Acetaldehyde + 2 H+ (R05198, EC 1.1.2.8). Catalysed by alcohol dehydrogenase (cytochrome c): BWR18_20480.

## Modules complete in this genome
Glycolysis, core module involving three-carbon compounds (M00002)
Gluconeogenesis, oxaloacetate => fructose-6P (M00003)
Pyruvate oxidation, pyruvate => acetyl-CoA (M00307)
